Organism: Halovivax ruber XH-70, genome GCF_000328525.1 (Euryarchaeota); 11 of 15 orthologous groups of one pathway present.

- NuoB, NADH:ubiquinone oxidoreductase 20 kD subunit (chain B) or related Fe-S oxidoreductase (COG0377; EC 7.1.1.2): HALRU_RS03875 (WP_015300099.1, 233 aa)
- NuoD, NADH:ubiquinone oxidoreductase 49 kD subunit (chain D) (COG0649; EC 7.1.1.2): HALRU_RS03870 (WP_015300098.1, 554 aa)
- NuoK, NADH:ubiquinone oxidoreductase subunit 11 or 4L (chain K) (COG0713; EC 7.1.1.2): HALRU_RS03845 (WP_015300095.1, 100 aa)
- NuoA, NADH:ubiquinone oxidoreductase subunit 3 (chain A) (COG0838; EC 7.1.1.2): HALRU_RS03880 (WP_015300100.1, 137 aa)
- NuoJ, NADH:ubiquinone oxidoreductase subunit 6 (chain J) (COG0839; EC 7.1.1.2): HALRU_RS03855 (WP_007698542.1, 94 aa)
- NuoC, NADH:ubiquinone oxidoreductase 27 kD subunit (chain C) (COG0852; EC 7.1.1.2): HALRU_RS03870 (WP_015300098.1, 554 aa)
- NuoH, NADH:ubiquinone oxidoreductase subunit 1 (chain H) (COG1005; EC 7.1.1.2): HALRU_RS03865 (WP_015300097.1, 359 aa)
- NuoN, NADH:ubiquinone oxidoreductase subunit 2 (chain N) (COG1007; EC 7.1.1.2): HALRU_RS03830 (WP_148680613.1, 517 aa)
- NuoM, NADH:ubiquinone oxidoreductase subunit 4 (chain M) (COG1008; EC 7.1.1.2): HALRU_RS03835 (WP_148680424.1, 517 aa)
- NuoL, Membrane H+-translocase/NADH:ubiquinone oxidoreductase subunit 5 (chain L)/Multisubunit Na+/H+ antiporter, MnhA subunit (COG1009; EC 7.1.1.2): HALRU_RS03840 (WP_015300094.1, 670 aa)
- NuoI, Formate hydrogenlyase subunit 6/NADH:ubiquinone oxidoreductase 23 kD subunit (chain I) (COG1143; EC 7.1.1.2): HALRU_RS03860 (WP_007698540.1, 153 aa), HALRU_RS12305 (WP_007702698.1, 107 aa)
Not found in this genome: NuoG (COG1034), NuoF (COG1894), NuoE (COG1905), NDUFA12 (COG3761)

Pathway or system: NADH dehydrogenase.
